Citrate cycle (TCA cycle) - Morus notabilis
KEGG pathway mnt00020
Organism: Morus notabilis (Eukaryotes > Plants > Eudicots > Mulberry family)
Genes are placed on KEGG's reference pathway by orthology. The organism may not use every step.
Only part of this genome's gene assignments is listed here.
Class: Metabolism > Carbohydrate metabolism

The citrate cycle (TCA cycle, Krebs cycle) is an important aerobic pathway for the final steps of the oxidation of carbohydrates and fatty acids. The cycle starts with acetyl-CoA, the activated form of acetate, derived from glycolysis and pyruvate oxidation for carbohydrates and from beta oxidation of fatty acids. The two-carbon acetyl group in acetyl-CoA is transferred to the four-carbon compound of oxaloacetate to form the six-carbon compound of citrate. In a series of reactions two carbons in citrate are oxidized to CO2 and the reaction pathway supplies NADH for use in the oxidative phosphorylation and other metabolic processes. The pathway also supplies important precursor metabolites including 2-oxoglutarate. At the end of the cycle the remaining four-carbon part is transformed back to oxaloacetate. According to the genome sequence data, many organisms seem to lack genes for the full cycle, but contain genes for specific segments.

## Citrate cycle, first carbon oxidation, oxaloacetate => 2-oxoglutarate (module M00010, complete in this genome)
Step 1: Oxaloacetate + Acetyl-CoA <=> Citrate. Citrate + CoA <=> Acetyl-CoA + H2O + Oxaloacetate (R00351, EC 2.3.3.1). Catalysed by citrate synthase: 21399865, 21403798.
Step 2: Citrate <=> Isocitrate. Citrate <=> cis-Aconitate + H2O (R01325, EC 4.2.1.3). Catalysed by aconitate hydratase: 21385574, 21409265. Then: Isocitrate <=> cis-Aconitate + H2O (R01900, EC 4.2.1.3). Catalysed by aconitate hydratase: 21385574, 21409265. Alternatively: Citrate <=> Isocitrate (R01324, EC 4.2.1.3). Catalysed by aconitate hydratase: 21385574, 21409265.
Step 3: Isocitrate => 2-Oxoglutarate. Isocitrate + NADP+ <=> Oxalosuccinate + NADPH + H+ (R01899, EC 1.1.1.42). Catalysed by isocitrate dehydrogenase: 21391200, 21402150, 21403427. Then: Oxalosuccinate <=> 2-Oxoglutarate + CO2 (R00268, EC 1.1.1.42). Catalysed by isocitrate dehydrogenase: 21391200, 21402150, 21403427. Alternatively: Isocitrate + NADP+ <=> 2-Oxoglutarate + CO2 + NADPH + H+ (R00267, EC 1.1.1.42). Catalysed by isocitrate dehydrogenase: 21391200, 21402150, 21403427. Alternatively: Isocitrate + NAD+ <=> 2-Oxoglutarate + CO2 + NADH + H+ (R00709, EC 1.1.1.41). Catalysed by isocitrate dehydrogenase (NAD+): 21390016, 21407110.

## Pyruvate oxidation, pyruvate => acetyl-CoA (module M00307, complete in this genome)
Step 1: Pyruvate + Thiamin diphosphate => 2-(alpha-Hydroxyethyl)thiamine diphosphate. Pyruvate + Thiamin diphosphate <=> 2-(alpha-Hydroxyethyl)thiamine diphosphate + CO2 (R00014, EC 1.2.4.1). Catalysed by pyruvate dehydrogenase E1 component subunit alpha: 21383702, 21402566, 21410458; pyruvate dehydrogenase E1 component subunit beta: 21400491, 21404496.
Step 2: 2-(alpha-Hydroxyethyl)thiamine diphosphate + Enzyme N6-(lipoyl)lysine <=> [Dihydrolipoyllysine-residue acetyltransferase] S-acetyldihydrolipoyllysine + Thiamin diphosphate (R03270, EC 1.2.4.1). Catalysed by pyruvate dehydrogenase E1 component subunit alpha: 21383702, 21402566, 21410458; pyruvate dehydrogenase E1 component subunit beta: 21400491, 21404496.
Step 3: [Dihydrolipoyllysine-residue acetyltransferase] S-acetyldihydrolipoyllysine <=> Acetyl-CoA + Enzyme N6-(dihydrolipoyl)lysine. Acetyl-CoA + Enzyme N6-(dihydrolipoyl)lysine <=> CoA + [Dihydrolipoyllysine-residue acetyltransferase] S-acetyldihydrolipoyllysine (R02569, EC 2.3.1.12). Catalysed by pyruvate dehydrogenase E2 component (dihydrolipoyllysine-residue acetyltransferase): 21384792, 21386766, 21399424, 21399495, 21399855, 21407998.
- Alternative to steps 1-3: Pyruvate => Acetyl-CoA. Pyruvate + CoA + NAD+ <=> Acetyl-CoA + CO2 + NADH + H+ (R00209, EC 1.2.1.104). Catalysed by pyruvate dehydrogenase E1 component subunit alpha: 21383702, 21402566, 21410458; pyruvate dehydrogenase E1 component subunit beta: 21400491, 21404496; dihydrolipoyl dehydrogenase: 21391122, 21408817; pyruvate dehydrogenase E2 component (dihydrolipoyllysine-residue acetyltransferase): 21384792, 21386766, 21399424, 21399495, 21399855, 21407998.
Step 4: Enzyme N6-(dihydrolipoyl)lysine <=> Enzyme N6-(lipoyl)lysine. Enzyme N6-(dihydrolipoyl)lysine + NAD+ <=> Enzyme N6-(lipoyl)lysine + NADH + H+ (R07618, EC 1.8.1.4). Catalysed by dihydrolipoyl dehydrogenase: 21391122, 21408817.

## Citrate cycle (TCA cycle, Krebs cycle) (module M00009, partly present)
Step 1: Acetyl-CoA + Oxaloacetate <=> Citrate. Reaction R00351 (21399865, 21403798), as in step 1 of module M00010.
Step 2: Citrate <=> Isocitrate. Reaction R01325 (21385574, 21409265), as in step 2 of module M00010. Then: Reaction R01900 (21385574, 21409265), as in step 2 of module M00010. Alternatively: Reaction R01324 (21385574, 21409265), as in step 2 of module M00010.
Step 3: Isocitrate => 2-Oxoglutarate. Reaction R01899 (21391200, 21402150, 21403427), as in step 3 of module M00010. Then: Reaction R00268 (21391200, 21402150, 21403427), as in step 3 of module M00010. Alternatively: Reaction R00267 (21391200, 21402150, 21403427), as in step 3 of module M00010. Alternatively: Reaction R00709 (21390016, 21407110), as in step 3 of module M00010.
Step 4: 2-Oxoglutarate + Enzyme N6-(lipoyl)lysine => [Dihydrolipoyllysine-residue succinyltransferase] S-succinyldihydrolipoyllysine. 2-Oxoglutarate + Thiamin diphosphate <=> 3-Carboxy-1-hydroxypropyl-ThPP + CO2 (R00621, EC 1.2.4.2). Catalysed by 2-oxoglutarate dehydrogenase E1 component: 21408089. Then: 3-Carboxy-1-hydroxypropyl-ThPP + Enzyme N6-(lipoyl)lysine <=> [Dihydrolipoyllysine-residue succinyltransferase] S-succinyldihydrolipoyllysine + Thiamin diphosphate (R03316, EC 1.2.4.2). Catalysed by 2-oxoglutarate dehydrogenase E1 component: 21408089. Alternatively: 2-Oxoglutarate + Enzyme N6-(lipoyl)lysine <=> [Dihydrolipoyllysine-residue succinyltransferase] S-succinyldihydrolipoyllysine + CO2 (R01700, EC 1.2.4.2). Catalysed by 2-oxoglutarate dehydrogenase E1 component: 21408089.
Step 5: [Dihydrolipoyllysine-residue succinyltransferase] S-succinyldihydrolipoyllysine <=> Succinyl-CoA + Enzyme N6-(dihydrolipoyl)lysine. Succinyl-CoA + Enzyme N6-(dihydrolipoyl)lysine <=> CoA + [Dihydrolipoyllysine-residue succinyltransferase] S-succinyldihydrolipoyllysine (R02570, EC 2.3.1.61). Catalysed by 2-oxoglutarate dehydrogenase E2 component (dihydrolipoamide succinyltransferase): 21395175.
Step 6: Enzyme N6-(dihydrolipoyl)lysine <=> Enzyme N6-(lipoyl)lysine. Reaction R07618 (21391122, 21408817), as in step 4 of module M00307.
Step 7: Succinyl-CoA <=> Succinate. GTP + Succinate + CoA <=> GDP + Orthophosphate + Succinyl-CoA (R00432, EC 6.2.1.4). Catalysed by succinyl-CoA synthetase alpha subunit: 21390790; succinyl-CoA synthetase beta subunit: 21389381. Alternatively: ITP + Succinate + CoA <=> IDP + Orthophosphate + Succinyl-CoA (R00727, EC 6.2.1.4). Catalysed by succinyl-CoA synthetase alpha subunit: 21390790; succinyl-CoA synthetase beta subunit: 21389381.
Step 8: Succinate <=> Fumarate. Quinone + Succinate <=> Hydroquinone + Fumarate (R02164, EC 1.3.5.1). Catalysed by succinate dehydrogenase (ubiquinone) flavoprotein subunit: 21409468; succinate dehydrogenase (ubiquinone) iron-sulfur subunit: 21400669; succinate dehydrogenase (ubiquinone) subunit 4: 21397846.
Step 9: Fumarate <=> (S)-Malate. (S)-Malate <=> Fumarate + H2O (R01082, EC 4.2.1.2). Catalysed by fumarate hydratase, class II: 21390880.
Step 10: (S)-Malate <=> Oxaloacetate. (S)-Malate + NAD+ <=> Oxaloacetate + NADH + H+ (R00342, EC 1.1.1.37). Catalysed by malate dehydrogenase: 21404290, 21404632; malate dehydrogenase: 21384723, 21399030, 21399159, 21401654.

## Further reactions
- Acetyl-CoA + Oxaloacetate <=> Citrate. ATP + Citrate + CoA <=> ADP + Orthophosphate + Acetyl-CoA + Oxaloacetate (R00352, EC 2.3.3.8). Catalysed by ATP citrate (pro-S)-lyase: 21386804, 21392589, 21392590, 21410351.
- Oxaloacetate => Phosphoenolpyruvate. ATP + Oxaloacetate <=> ADP + Phosphoenolpyruvate + CO2 (R00341, EC 4.1.1.49). Catalysed by phosphoenolpyruvate carboxykinase (ATP): 21399168, 21408222.

## Modules complete in this genome
- Citrate cycle, first carbon oxidation, oxaloacetate => 2-oxoglutarate (M00010)
- Gluconeogenesis, oxaloacetate => fructose-6P (M00003)
- Pyruvate oxidation, pyruvate => acetyl-CoA (M00307)
